1848904.3 (emmamglass/ProbioticsAndWomensHealth): Purine metabolism
Organism: Capnocytophaga stomatis
71 reactions and 60 genes.
The model file names no subsystems; reactions are grouped by the subsystem or pathway that their identifiers have in BiGG, VMH, KEGG or MetaCyc, so a group may be only a fragment of its pathway.
Gene identifiers with a prefix, such as ctyk:CTK_C12920, appear to be sequence matches in KEGG and can belong to other species.

1. Sulfate Adenylyltransferase (rxn33490_c), EC 2.7.7.4
   APS + PPi => Sulfate + ATP  (cytosol)
   Genes: ctyk:CTK_C12920 or brc:BCCGELA001_32535 or csto:CGC58_03385 or fer:FNB15_04195 or alus:STSP2_01044 or apai:APAC_2597 or nde:NIDE0411 or csto:CGC58_03390 or bic:LMTR13_03575

2. Adenylylsulfate Kinase (rxn27688_c), EC 2.7.1.25
   ATP + APS <=> 3-phosphoadenylylsulfate + ADP + H+  (cytosol)
   Genes: ctyk:CTK_C12920 or brc:BCCGELA001_32535 or fer:FNB15_04195 or alus:STSP2_01044 or nde:NIDE0411 or bic:LMTR13_03575

3. Adenylate Cyclase, Nucleus (rxn35429_c), EC 4.6.1.1
   ATP => cAMP + PPi + H+  (cytosol)
   Genes: cyc:PCC7424_5004 or puv:PUV_17270 or lfs:HFV01_24045 or aalg:AREALGSMS7_02191 or atf:Ach5_24650

4. Adenosine 3',5'-Phosphate 5'-Nucleotidohydrolase, Nucleus (rxn35432_c), EC 3.1.4.17, 3.1.4.53
   H2O + cAMP => AMP + H+  (cytosol)
   Genes: nic:DSQ20_08145

5. Guanylate Cyclase, Nucleus (rxn35443_c), EC 4.6.1.1, 4.6.1.2
   GTP => cGMP + PPi + H+  (cytosol)
   Genes: cyc:PCC7424_5004 or puv:PUV_17270 or lfs:HFV01_24045 or aalg:AREALGSMS7_02191 or atf:Ach5_24650

6. Adenylokinase (rxn27685_c), EC 2.7.4.3
   ATP + AMP + H+ <=> 2 ADP  (cytosol)
   Genes: csto:CGC58_07635

7. 5'-Nucleotidase (rxn31973_c), EC 3.1.3.5
   H2O + AMP => Adenosine + Phosphate  (cytosol)
   Genes: csto:CGC58_10260 or oct:FTO60_03925 or csto:CGC58_10510 or rai:RA0C_0648

8. Purine Nucleoside Phosphorylase (rxn30188_c), EC 2.4.2.1
   Phosphate + Adenosine <=> Adenine + Ribose 1-phosphate  (cytosol)
   Genes: csto:CGC58_02180

9. Amp Phosphoribohydrolase (rxn15018_c), EC 3.2.2.4
   H2O + AMP <=> alpha-D-Ribose 5-phosphate + Adenine  (cytosol)
   Genes: xpo:XPG1_2741

10. Deoxyadenosine:orthophosphate ribosyltransferase (rxn01859_c), EC 2.4.2.1
   Adenine + deoxyribose-1-phosphate => Phosphate + Deoxyadenosine  (cytosol)
   Genes: csto:CGC58_02180

11. ATP:deoxyadenosine 5'-phosphotransferase (rxn01508_c), EC 2.7.1.76
   ATP + Deoxyadenosine <=> ADP + H+ + dAMP  (cytosol)
   Genes: csto:CGC58_00545

12. Atp:Damp Phosphotransferase (rxn32473_c), EC 2.7.4.11, 2.7.4.3
   dAMP + ATP + H+ <=> dADP + ADP  (cytosol)
   Genes: csto:CGC58_07635

13. Dadp Phosphotransferase (rxn31847_c), EC 2.7.4.6
   ATP + dADP <=> ADP + dATP  (cytosol)
   Genes: csto:CGC58_04320

14. dATP:pyruvate 2-O-phosphotransferase (rxn35439_c), EC 2.7.1.40
   Phosphoenolpyruvate + H+ + dADP <=> Pyruvate + dATP  (cytosol)
   Genes: csto:CGC58_06970

15. GTP:pyruvate 2-O-phosphotransferase (rxn35442_c), EC 2.7.1.40
   GDP + Phosphoenolpyruvate + H+ <=> Pyruvate + GTP  (cytosol)
   Genes: csto:CGC58_06970

16. dATP:pyruvate O2-phosphotransferase (rxn35430_c), EC 2.7.1.40
   Phosphoenolpyruvate + H+ + dGDP <=> Pyruvate + dGTP  (cytosol)
   Genes: csto:CGC58_06970

17. 2'-Deoxyguanosine 5'-triphosphate diphosphohydrolase (rxn32974_c), EC 3.6.1.-, 3.6.1.19
   dGTP + H2O => PPi + 2 H+ + dGMP  (cytosol)
   Genes: csto:CGC58_11305 or pbq:C3V37_07720 or csto:CGC58_12105

18. ATP:deoxyguanosine 5'-phosphotransferase (rxn01444_c), EC 2.7.1.113
   Deoxyguanosine + ATP <=> dGMP + ADP + H+  (cytosol)
   Genes: csto:CGC58_03375

19. 2'-Deoxyguanosine 5'-monophosphate phosphohydrolase (rxn32378_c), EC 3.1.3.5
   H2O + dGMP => Phosphate + Deoxyguanosine  (cytosol)
   Genes: csto:CGC58_10260 or oct:FTO60_03925 or csto:CGC58_10510 or rai:RA0C_0648

20. dGTP triphosphohydrolase (rxn01352_c), EC 3.1.5.1
   H2O + dGTP <=> Deoxyguanosine + H+ + Triphosphate  (cytosol)
   Genes: csto:CGC58_08680

21. Dgmp Phosphotransferase (rxn32939_c), EC 2.7.4.12, 2.7.4.8
   ATP + H+ + dGMP <=> dGDP + ADP  (cytosol)
   Genes: csto:CGC58_01475

22. Dgdp Phosphotransferase (rxn33383_c), EC 2.7.4.6
   ATP + dGDP <=> ADP + dGTP  (cytosol)
   Genes: csto:CGC58_04320

23. 2'-Deoxyguanosine 5'-diphosphate:oxidized-thioredoxin (rxn30429_c), EC 1.17.4.1
   GDP + trdrd <=> H2O + dGDP + trdox  (cytosol)
   Genes: csto:CGC58_02000 or csto:CGC58_10400

24. 2'-Deoxyadenosine 5'-diphosphate:oxidized-thioredoxin (rxn30428_c), EC 1.17.4.1
   ADP + trdrd <=> H2O + dADP + trdox  (cytosol)
   Genes: csto:CGC58_02000 or csto:CGC58_10400

25. 2'-Deoxyadenosine 5'-monophosphate phosphohydrolase (rxn33474_c), EC 3.1.3.5
   H2O + dAMP => Deoxyadenosine + Phosphate  (cytosol)
   Genes: csto:CGC58_10260 or oct:FTO60_03925 or csto:CGC58_10510 or rai:RA0C_0648

26. ADENPRIBOSYLTRAN-RXN (rxn38024_c), EC 2.4.2.7, 2.4.2.8
   PRPP + Adenine => PPi + AMP + H+  (cytosol)
   Genes: csto:CGC58_04325

27. Inosine:Phosphate Alpha-D-Ribosyltransferase (rxn01358_c), EC 2.4.2.1, 2.4.2.15
   HYXN + Ribose 1-phosphate => Phosphate + Inosine  (cytosol)
   Genes: csto:CGC58_02180

28. 5'-AMP nucleotidase (rxn30907_c), EC 3.1.3.5, 3.1.3.99
   IMP + H2O <=> Inosine + Phosphate  (cytosol)
   Genes: csto:CGC58_10260 or oct:FTO60_03925 or csto:CGC58_10510 or rai:RA0C_0648

29. Xanthosine:Orthophosphate Ribosyltransferase (rxn33382_c), EC 2.4.2.-, 2.4.2.1
   XAN + Ribose 1-phosphate => Phosphate + Xanthosine  (cytosol)
   Genes: csto:CGC58_02180

30. Purine Nucleoside Phosphorylase (rxn30189_c), EC 2.4.2.1, 2.4.2.15
   Guanine + Ribose 1-phosphate => Phosphate + Guanosine  (cytosol)
   Genes: csto:CGC58_02180

31. 5'-AMP nucleotidase (rxn30908_c), EC 3.1.3.5
   GMP + H2O <=> Guanosine + Phosphate  (cytosol)
   Genes: csto:CGC58_10260 or oct:FTO60_03925 or csto:CGC58_10510 or rai:RA0C_0648

32. ADENOSINE-KINASE-RXN (rxn38020_c), EC 2.7.1.20, 2.7.1.74
   ATP + Adenosine => ADP + AMP + H+  (cytosol)
   Genes: csto:CGC58_00545

33. 3.6.4.9-RXN (rxn38233_c), EC 3.6.1.15, 3.6.1.3, 3.6.1.5
   H2O + ATP => ADP + Phosphate + H+  (cytosol)
   Genes: mah:MEALZ_1645 or cbb:CLD_3264 or csto:CGC58_08000 or csto:CGC58_01785

34. Glutamine Ribosylpyrophosphate 5-Phosphate Amidotransferase (rxn28100_c), EC 2.4.2.14
   H2O + L-Glutamine + PRPP => 5-Phosphoribosylamine + PPi + L-Glutamate + H+  (cytosol)
   Genes: csto:CGC58_06270

35. Phosphoribosylglycinamide Synthetase (rxn27916_c), EC 6.3.4.13
   ATP + Glycine + 5-Phosphoribosylamine => GAR + ADP + Phosphate + H+  (cytosol)
   Genes: csto:CGC58_07220

36. Phosphoribosylglycinamide Formyltransferase (rxn32750_c), EC 2.1.2.2
   10-Formyltetrahydrofolate + GAR <=> H+ + Tetrahydrofolate + N-Formyl-GAR  (cytosol)
   Genes: csto:CGC58_06320

37. 10-Formyltetrahydrofolate:5'-phosphoribosyl-5-amino-4- (rxn27692_c), EC 2.1.2.3
   10-Formyltetrahydrofolate + AICAR <=> FAICAR + Tetrahydrofolate  (cytosol)
   Genes: csto:CGC58_03015

38. IMP 1,2-hydrolase (decyclizing) (rxn30710_c), EC 2.1.2.3, 3.5.4.10
   FAICAR => H2O + IMP  (cytosol)
   Genes: csto:CGC58_03015

39. IMP dehydrogenase (rxn27944_c), EC 1.1.1.205
   H2O + NAD + IMP <=> NADH + H+ + XMP  (cytosol)
   Genes: mja:MJ_1616 or csto:CGC58_02885 or pth:PTH_0801

40. Xanthosine 5'-Phosphate Phosphohydrolase (rxn33762_c), EC 3.1.3.5
   XMP + H2O => Xanthosine + Phosphate  (cytosol)
   Genes: csto:CGC58_10260 or oct:FTO60_03925 or csto:CGC58_10510 or rai:RA0C_0648

41. Gmp Synthetase (rxn27919_c), EC 6.3.4.1, 6.3.5.2
   ATP + NH3 + XMP => PPi + AMP + 3 H+ + GMP  (cytosol)
   Genes: csto:CGC58_02365

42. Guanylate Kinase (rxn32176_c), EC 2.7.4.8
   ATP + H+ + GMP <=> ADP + GDP  (cytosol)
   Genes: csto:CGC58_01475

43. GMP synthase (rxn38134_c), EC 6.3.5.2
   H2O + ATP + L-Glutamine + XMP => PPi + AMP + L-Glutamate + 3 H+ + GMP  (cytosol)
   Genes: csto:CGC58_02365

44. ADENYLOSUCCINATE-SYNTHASE-RXN (rxn27686_c), EC 6.3.4.4
   GTP + L-Aspartate + IMP => Phosphate + GDP + 2 H+ + Adenylosuccinate  (cytosol)
   Genes: csto:CGC58_00590

45. 6-N-(1,2-dicarboxyethyl)AMP AMP-lyase (rxn27708_c), EC 4.3.2.2
   Adenylosuccinate <=> AMP + Fumarate  (cytosol)
   Genes: csto:CGC58_08495

46. 6-N-(1,2-Dicarboxyethyl)Amp Amp-Lyase (rxn35698_c), EC 4.3.2.2
   SAICAR <=> Fumarate + AICAR  (cytosol)
   Genes: csto:CGC58_08495

47. Phosphoribosylformylglycinamidine Synthase (rxn32174_c), EC 6.3.5.3
   N-Formyl-GAR + H2O + ATP + L-Glutamine => 5'-Phosphoribosylformylglycinamidine + ADP + Phosphate + L-Glutamate + H+  (cytosol)
   Genes: csto:CGC58_07880

48. Phosphoribosylformylglycinamidine Cyclo-Ligase (rxn32851_c), EC 6.3.3.1
   ATP + 5'-Phosphoribosylformylglycinamidine <=> AIR + ADP + Phosphate + H+  (cytosol)
   Genes: csto:CGC58_12245

49. 5-Amino-1-(5-Phospho-D-Ribosyl)Imidazole:Carbon-Dioxide Ligase (Adp-Forming) (rxn05114_c), EC 6.3.4.18
   ATP + H2CO3 + AIR => 5-phosphoribosyl-5-carboxyaminoimidazole + ADP + Phosphate + 2 H+  (cytosol)
   Genes: csto:CGC58_04710

50. APS:ATP adenylyltransferase (rxn35431_c), EC 2.7.7.53
   ATP + APS => Sulfate + H+ + AppppA  (cytosol)
   Genes: mmal:CKJ54_13250

51. P1,P4-Bis(5'-Adenosyl)-Tetraphosphate Adenylohydrolase (rxn00133_c), EC 3.6.1.17, 3.6.1.61
   AppppA + H2O <=> ATP + AMP + H+  (cytosol)
   Genes: tco:Theco_2395

52. Bis(5'-Nucleosyl)-Tetraphosphatase (Symmetrical) (rxn35438_c), EC 3.6.1.41
   H2O + AppppA <=> 2 ADP  (cytosol)
   Genes: coo:CCU_09870

53. ADP:ATP adenylyltransferase (rxn35428_c), EC 2.7.7.53
   ATP + ADP => Phosphate + H+ + AppppA  (cytosol)
   Genes: mmal:CKJ54_13250

54. Allantoinase (rxn19141_c), EC 3.5.2.5
   (S)-(+)-allantoin + H2O => Allantoate + H+  (cytosol)
   Genes: psya:AOT82_210

55. Phosphoribosylaminoimidazole-Succinocarboxamide Synthetase (rxn37546_c), EC 6.3.2.6
   5'-Phosphoribosyl-4-carboxy-5-aminoimidazole + ATP + L-Aspartate => ADP + Phosphate + 2 H+ + SAICAR  (cytosol)
   Genes: csto:CGC58_03985

56. XTP pyrophosphohydrolase (rxn01962_c), EC 3.6.1.-, 3.6.1.19, 3.6.1.66
   XTP + H2O => PPi + 2 H+ + XMP  (cytosol)
   Genes: csto:CGC58_11305 or pbq:C3V37_07720 or csto:CGC58_12105

57. GTP diphosphohydrolase (diphosphate-forming) (rxn33568_c), EC 3.6.1.19, 3.6.1.8
   H2O + GTP => PPi + 2 H+ + GMP  (cytosol)
   Genes: csto:CGC58_11305 or pbq:C3V37_07720 or csto:CGC58_12105

58. 5-carboxyamino-1-(5-phospho-D-ribosyl)imidazole carboxymutase (rxn05115_c), EC 5.4.99.18
   5'-Phosphoribosyl-4-carboxy-5-aminoimidazole => 5-phosphoribosyl-5-carboxyaminoimidazole + H+  (cytosol)
   Genes: csto:CGC58_12090

59. Deoxyguanosine:orthophosphate ribosyltransferase (rxn01446_c), EC 2.4.2.1, 2.4.2.4
   Guanine + deoxyribose-1-phosphate => Phosphate + Deoxyguanosine  (cytosol)
   Genes: csto:CGC58_02180

60. Deoxyinosine:orthophosphate ribosyltransferase (rxn01985_c), EC 2.4.2.1, 2.4.2.4
   HYXN + deoxyribose-1-phosphate => Deoxyinosine + Phosphate  (cytosol)
   Genes: csto:CGC58_02180

61. Gtp Diphosphokinase (rxn33193_c), EC 2.7.6.5
   ATP + GTP <=> Guanosine 5'-triphosphate,3'-diphosphate + AMP + 2 H+  (cytosol)
   Genes: csto:CGC58_12575

62. Guanosine-5'-Triphosphate,3'-Diphosphate Pyrophosphatase (rxn33412_c), EC 3.6.1.11, 3.6.1.40
   H2O + Guanosine 5'-triphosphate,3'-diphosphate => Phosphate + H+ + Guanosine 3',5'-bis(diphosphate)  (cytosol)
   Genes: csto:CGC58_02870 or top:TOPB45_0837

63. Guanosine-3',5'-bis(diphosphate) 3'-pyrophosphohydrolase (rxn33062_c), EC 3.1.7.2
   Guanosine 3',5'-bis(diphosphate) + H2O => PPi + GDP  (cytosol)
   Genes: csto:CGC58_12575

64. ATP:IDP phosphotransferase (rxn33573_c), EC 2.7.4.6
   ATP + IDP <=> ADP + ITP  (cytosol)
   Genes: csto:CGC58_04320

65. Inosine 5'-triphosphate pyrophosphohydrolase (rxn32148_c), EC 3.6.1.-, 3.6.1.19, 3.6.1.8
   ITP + H2O => PPi + 2 H+ + IMP  (cytosol)
   Genes: csto:CGC58_11305 or pbq:C3V37_07720 or csto:CGC58_12105

66. ATP:ADP phosphatransferase (rxn14393_c)
   =>
   Genes: csto:CGC58_04320 Closed in the default model.

67. Gdp Phosphotransferase (rxn33024_c), EC 2.7.4.6
   ATP + GDP <=> ADP + GTP  (cytosol)
   Genes: csto:CGC58_04320

68. Atp:Didp Phosphotransferase (rxn02517_c), EC 2.7.4.6
   dIDP + ATP <=> dITP + ADP  (cytosol)
   Genes: csto:CGC58_04320

69. 2'-Deoxyinosine-5'-triphosphate pyrophosphohydrolase (rxn02518_c), EC 3.6.1.-, 3.6.1.19
   dITP + H2O => dIMP + PPi + 2 H+  (cytosol)
   Genes: csto:CGC58_11305 or pbq:C3V37_07720 or csto:CGC58_12105

70. Diphosphate 5-Phospho-Alpha-D-Ribosyltransferase (rxn32386_c), EC 2.4.2.22, 2.4.2.7, 2.4.2.8
   PRPP + Guanine => PPi + H+ + GMP  (cytosol)
   Genes: csto:CGC58_04325

71. 1-(5'-Phosphoribosyl)-5-Amino-4-Imidazolecarboxamide:Pyrophosphate Phosphoribosyltransferase (rxn03039_c), EC 2.4.2.7
   5-Amino-4-imidazolecarboxyamide + PRPP => AICAR + PPi + H+  (cytosol)
   Genes: csto:CGC58_04325